Cytoskeleton organisation > actin and tubulin folding > post-CCT Tubulin folding pathway > tubulin folding cofactor (ARL2)
Phyllostachys edulis, MapMan bin assignment (PLAZA 5.0)

Identifier: 20.3.3.2
Parent bin: Cytoskeleton organisation > actin and tubulin folding > post-CCT Tubulin folding pathway

Genes assigned to this bin (1):
- PH02Gene27371
